Acetyl-CoA biosynthesis in Chitinibacter fontanus

Class: Metabolic intermediate biosynthesis. Proteins placed by automatic annotation (unreviewed entries).

Sub-pathway: acetyl-CoA from acetate
Step 1 of 2: acetate kinase (EC 2.7.2.1). Genes: ackA (HZU75_08015, A0A7D5V9I0)
  acetate + ATP = acetyl phosphate + ADP [RHEA:11352]
Step 2 of 2: phosphate acetyltransferase (EC 2.3.1.8). Genes: pta (HZU75_08340, A0A7D5V9L3)
  acetyl-CoA + phosphate = acetyl phosphate + CoA [RHEA:19521]
